Tricarboxylic acid cycle in Corynebacterium argentoratense DSM 44202

Class: Carbohydrate metabolism. Proteins placed by automatic annotation (unreviewed entries).

Sub-pathway: (S)-malate from fumarate
Step 1 of 1: fumarate hydratase (EC 4.2.1.2). Genes: fumC (CARG_03490, U3GYY1)
  (S)-malate = fumarate + H2O [RHEA:12460]

Sub-pathway: oxaloacetate from (S)-malate (quinone route)
Step 1 of 1: malate dehydrogenase (quinone) (EC 1.1.5.4). Genes: mqo (CARG_05940, U3GXP4)
  (S)-malate + a quinone = a quinol + oxaloacetate [RHEA:46012]

Sub-pathway: isocitrate from oxaloacetate
Step 1 of 2: citrate synthase (unknown stereospecificity) (EC 2.3.3.16); citrate (Si)-synthase (EC 2.3.3.1). Genes: gltA (CARG_02360, U3GTJ6)
  oxaloacetate + acetyl-CoA + H2O = citrate + CoA + H(+) [RHEA:16845]
Step 2 of 2: aconitate hydratase (EC 4.2.1.3); 2-methylisocitrate dehydratase (EC 4.2.1.99). Genes: CARG_04970 (U3GZB7)
  citrate = D-threo-isocitrate [RHEA:10336]
  (2S,3R)-3-hydroxybutane-1,2,3-tricarboxylate = 2-methyl-cis-aconitate + H2O [RHEA:17941]

Sub-pathway: succinyl-CoA from 2-oxoglutarate (dehydrogenase route)
Step 1 of 1: dihydrolipoyllysine-residue succinyltransferase (EC 2.3.1.61); oxoglutarate dehydrogenase (succinyl-transferring) (EC 1.2.4.2). Genes: kgd (CARG_03780, U3GU94)
  N(6)-[(R)-dihydrolipoyl]-L-lysyl-[protein] + succinyl-CoA = N(6)-[(R)-S(8)-succinyldihydrolipoyl]-L-lysyl-[protein] + CoA [RHEA:15213]
  N(6)-[(R)-lipoyl]-L-lysyl-[protein] + 2-oxoglutarate + H(+) = N(6)-[(R)-S(8)-succinyldihydrolipoyl]-L-lysyl-[protein] + CO2 [RHEA:12188]
